(S)-3-hydroxy-3-methylglutaryl-CoA degradation in Physcomitrium patens

Class: Metabolic intermediate metabolism. Proteins placed by automatic annotation (unreviewed entries).

Sub-pathway: acetoacetate from (S)-3-hydroxy-3-methylglutaryl-CoA
Step 1 of 1: hydroxymethylglutaryl-CoA lyase (EC 4.1.3.4). Genes: LOC112288102 (A9SMK4), LOC112288481 (A0A2K1JWC7), LOC112284897 (A0A2K1K9R7)
  (3S)-3-hydroxy-3-methylglutaryl-CoA = acetoacetate + acetyl-CoA [RHEA:24404]
